Organism: Tissierella praeacuta DSM 18095. Proteins placed by automatic annotation (unreviewed entries).

Sub-pathway: N-formimidoyl-L-glutamate from L-histidine
Step 1 of 3: histidine ammonia-lyase (EC 4.3.1.3). Genes: hutH (SAMN02745784_02670, A0A1M4YIP0)
  L-histidine = trans-urocanate + NH4(+) [RHEA:21232]
Step 2 of 3: urocanate hydratase (EC 4.2.1.49). Genes: SAMN02745784_02671 (A0A1M4YJ01)
  4-imidazolone-5-propanoate = trans-urocanate + H2O [RHEA:13101]
Step 3 of 3: imidazolonepropionase (EC 3.5.2.7). Genes: hutI (SAMN02745784_02673, A0A1M4YIT7)
  4-imidazolone-5-propanoate + H2O = N-formimidoyl-L-glutamate [RHEA:23660]

Not placed at a step:
Other members. Genes: SAMN02745784_02672 (A0A1M4YJ03), SAMN02745784_02818 (A0A1M4YWV2)

Pathway: L-histidine degradation into L-glutamate (amino-acid degradation) in Tissierella praeacuta DSM 18095.
